Arginine and proline metabolism in Candidatus Nitrosopelagicus brevis
Subsystem of KBase model GCF_000812185.1, a genome-scale metabolic model of Candidatus Nitrosopelagicus brevis. It holds 11 reactions and 6 genes.
The model file names no subsystems; reactions are grouped by the subsystem or pathway that their identifiers have in BiGG, VMH, KEGG or MetaCyc, so a group may be only a fragment of its pathway.

1. L-glutamate 5-semialdehyde dehydratase (spontaneous) (rxn02374_c0)
   L-Glutamate5-semialdehyde -> H2O + H+ + 1-Pyrroline-5-carboxylate  (cytosol)
   KEGG R03314

2. L-Proline:NADP+ 5-oxidoreductase (rxn00931_c0), EC 1.5.1.2
   NADPH + 2 H+ + 1-Pyrroline-5-carboxylate -> NADP + L-Proline  (cytosol)
   KEGG R01251

3. N2-Acetyl-L-ornithine:2-oxoglutarate aminotransferase (rxn01637_c0), EC 2.6.1.11
   2-Oxoglutarate + N-Acetylornithine <-> L-Glutamate + 2-Acetamido-5-oxopentanoate  (cytosol)
   Genes: T478_RS05130
   KEGG R02283

4. N2-Acetyl-L-ornithine:L-glutamate N-acetyltransferase (rxn01636_c0), EC 2.3.1.35
   L-Glutamate + N-Acetylornithine -> Ornithine + N-Acetyl-L-glutamate  (cytosol)
   KEGG R02282

5. Carbamoyl-phosphate:L-ornithine carbamoyltransferase (rxn01019_c0), EC 2.1.3.3
   Ornithine + Carbamoylphosphate -> Phosphate + H+ + Citrulline  (cytosol)
   Genes: argF [T478_RS05495]
   KEGG R01398

6. L-ornithine carboxy-lyase (putrescine-forming) (rxn00470_c0), EC 4.1.1.17
   Ornithine + H+ -> CO2 + Putrescine  (cytosol)
   KEGG R00670

7. ATP:N-acetyl-L-glutamate 5-phosphotransferase (rxn01917_c0), EC 2.7.2.8
   ATP + N-Acetyl-L-glutamate <-> ADP + n-acetylglutamyl-phosphate  (cytosol)
   Genes: T478_RS05125
   KEGG R02649

8. N-acetyl-L-glutamate-5-semialdehyde:NADP+ 5-oxidoreductase (phosphrylating) (rxn02465_c0), EC 1.2.1.38
   NADPH + H+ + n-acetylglutamyl-phosphate -> NADP + Phosphate + 2-Acetamido-5-oxopentanoate  (cytosol)
   Genes: argC [T478_RS05120]
   KEGG R03443

9. 4-Guanidinobutanamide amidohydrolase (rxn02275_c0), EC 3.5.1.4
   H2O + 4-Guanidinobutanamide -> NH3 + 4-Guanidinobutanoate  (cytosol)
   Genes: T478_RS06610
   KEGG R03180

10. Agmatine amidinohydrolase (rxn00858_c0), EC 3.5.3.11
   H2O + Agmatine -> Urea + Putrescine  (cytosol)
   Genes: speB [T478_RS03925]
   KEGG R01157

11. 2,3-diketo-5-methylthio-1-phosphopentane degradation reaction (rxn08349_c0)
   3 H2O + 2 NAD + 2,3-diketo5-methylthio-1-phosphopentane -> 2 NADH + Phosphate + Formate + 4 H+ + 4-methylthio 2-oxobutyrate  (cytosol)

Genes: T478_RS05130, T478_RS06610, T478_RS05125, speB, argC, argF